Prephenate biosynthesis in Paenibacillus validus

Class: Metabolic intermediate biosynthesis. Proteins placed by automatic annotation (unreviewed entries).

Sub-pathway: prephenate from chorismate
Step 1 of 1: chorismate mutase (EC 5.4.99.5). Genes: aroH (GNP93_13720, A0A7X2ZB71)
  chorismate = prephenate [RHEA:13897]
